Prephenate biosynthesis in Persephonella hydrogeniphila

Class: Metabolic intermediate biosynthesis. Proteins placed by automatic annotation (unreviewed entries).

Sub-pathway: prephenate from chorismate
Step 1 of 1: chorismate mutase (EC 5.4.99.5); prephenate dehydratase (EC 4.2.1.51). Genes: SAMN06265182_1544 (A0A285NKN7)
  chorismate = prephenate [RHEA:13897]
  prephenate + H(+) = 3-phenylpyruvate + CO2 + H2O [RHEA:21648]
